Organism: Acinetobacter venetianus RAG-1 = CIP 110063. Proteins placed by automatic annotation (unreviewed entries).

Sub-pathway: L-seryl-tRNA(Sec) from L-serine and tRNA(Sec)
Step 1 of 1: serine--tRNA ligase (EC 6.1.1.11). Genes: serS (F959_00347, N9A4K3)
  tRNA(Sec) + L-serine + ATP = L-seryl-tRNA(Sec) + AMP + diphosphate + H(+) [RHEA:42580]
  tRNA(Ser) + L-serine + ATP = L-seryl-tRNA(Ser) + AMP + diphosphate + H(+) [RHEA:12292]

Pathway: selenocysteinyl-tRNA(Sec) biosynthesis (aminoacyl-trna biosynthesis) in Acinetobacter venetianus RAG-1 = CIP 110063.
